Gluconeogenesis in Enterococcus gallinarum

Class: Carbohydrate biosynthesis. Proteins placed by automatic annotation (unreviewed entries).

Member: fructose-bisphosphatase (EC 3.1.3.11). Genes: fbp (NCTC12360_02330, A0A376H0N4)
  beta-D-fructose 1,6-bisphosphate + H2O = beta-D-fructose 6-phosphate + phosphate [RHEA:11064]
Member: glucose-6-phosphate isomerase (EC 5.3.1.9). Genes: pgi (NCTC12360_01460, A0A1L8TTZ8)
  alpha-D-glucose 6-phosphate = beta-D-fructose 6-phosphate [RHEA:11816]
Member: triose-phosphate isomerase (EC 5.3.1.1). Genes: tpiA (NCTC12360_01708, A0A1L8U2M5)
  D-glyceraldehyde 3-phosphate = dihydroxyacetone phosphate [RHEA:18585]
Member: L-serine ammonia-lyase (EC 4.3.1.17). Genes: sdhB (NCTC12360_01148, A0A376GXJ8)
  L-serine = pyruvate + NH4(+) [RHEA:19169]
